Leukotriene metabolism in Haemonchus contortus
Subsystem of Haecon_GEMv03_fromWorm (haecon-GEM), a genome-scale metabolic model of Haemonchus contortus. It holds 145 reactions and 83 genes.

reaction | equation | compartment | EC | gene rule | PMID
MAR01080: (7E,9E,11Z,14Z)-(5S,6S)-5,6-Epoxyicosa-7,9,11,14-tetraenoate hydrolase | H2O + leukotriene A4 -> leukotriene B4 | cytosol | 3.3.2.6, 3.4.11.6 | V3C99_009824 | 6490615, 2995393
MAR01100 | leukotriene B4 + NAD+ -> 12-keto-LTB4 + H+ + NADH | cytosol | 1.1.1.184 | V3C99_005646 or V3C99_007878 or V3C99_010623 | 9862787, 11368003, 9799565
MAR01119 | 12-keto-LTB4 + GSH <-> 12-oxo-c-LTB3 | cytosol | 2.5.1.18 | V3C99_001285 or V3C99_003174 or V3C99_012335 or V3C99_012336 or V3C99_018865 | 8244977
MAR01123 | 10,11-dihydro-12R-hydroxy-LTC4 + NADP+ <-> 12-oxo-c-LTB3 + H+ + NADPH | cytosol | 1.1.1.184 | V3C99_005646 or V3C99_007878 or V3C99_010623 | 8244977
MAR01228 | 12-keto-LTB4 + H+ + NADH -> 10,11-dihydro-12-oxo-LTB4 + NAD+ | cytosol | 1.3.1.- | V3C99_001435 or V3C99_012046 | 9862787, 8244977
MAR01231 | 10,11-dihydro-12-oxo-LTB4 + H+ + NADPH -> 10,11-dihydro-LTB4 + NADP+ | cytosol | 1.1.1.184 | V3C99_005646 or V3C99_007878 or V3C99_010623 | 9862787, 8244977
MAR01263 | 10,11-dihydro-LTB4 + ATP + CoA -> 10,11-dihydro-LTB4-CoA + AMP + PPi | cytosol | 6.2.1.3 | V3C99_008910 or V3C99_019229 | 9784915
MAR01285 | 10,11-dihydro-12-epi-LTB4 <-> 10,11-dihydro-LTB4 | cytosol | - | - | 9862787, 8244977
MAR01280 | 10,11-dihydro-12-epi-LTB4 + NADP+ <-> 10,11-dihydro-12-oxo-LTB4 + H+ + NADPH | cytosol | 1.1.1.184 | V3C99_005646 or V3C99_007878 or V3C99_010623 | -
MAR01084 | H+ + leukotriene C4 -> 5-L-gamma-glutamyl + LTD4 | extracellular | 2.3.2.2 | V3C99_005104 | 6122208
MAR01088 | CoA + H+ + N-acetyl-LTE4 <-> acetyl-CoA + leukotriene E4 | cytosol | 2.3.1.- | V3C99_000226 or V3C99_000993 or V3C99_001002 or V3C99_001399 or V3C99_002548 or V3C99_002685 or V3C99_002824 or V3C99_002838 or V3C99_003695 or V3C99_003708 or V3C99_003736 or V3C99_004067 or V3C99_005000 or V3C99_005399 or V3C99_006463 or V3C99_006487 or V3C99_007516 or V3C99_008535 or V3C99_009211 or V3C99_013393 or V3C99_013935 or V3C99_016257 or V3C99_016544 or V3C99_016773 or V3C99_017043 or V3C99_017384 or V3C99_018559 or V3C99_018857 or V3C99_018921 | 9870464, 9755286, 10833489, 9526099
MAR01087 | H+ + leukotriene E4 -> 11-trans-LTE4 | cytosol | - | - | -
MAR01091 | CoA + H+ + N-acetyl-LTE4 <-> acetyl-CoA + leukotriene E4 | nucleus | 2.3.1.- | V3C99_000226 or V3C99_000993 or V3C99_001002 or V3C99_001399 or V3C99_002548 or V3C99_002685 or V3C99_002824 or V3C99_002838 or V3C99_003695 or V3C99_003708 or V3C99_003736 or V3C99_004067 or V3C99_005000 or V3C99_005399 or V3C99_006463 or V3C99_006487 or V3C99_007516 or V3C99_008535 or V3C99_009211 or V3C99_013393 or V3C99_013935 or V3C99_016257 or V3C99_016544 or V3C99_016773 or V3C99_017043 or V3C99_017384 or V3C99_018559 or V3C99_018857 or V3C99_018921 | 9870464, 9755286, 10833489, 9526099
MAR01092 | H2O + leukotriene A4 -> 12-epi-LTB4 | cytosol | - | - | -
MAR01098 | 13,14-dihydro-15-oxo-lipoxin A4 + NADP+ <-> 15-oxo-lipoxin A4 + H+ + NADPH | cytosol | 1.1.1.- | V3C99_000626 or V3C99_004111 or V3C99_007878 or V3C99_010602 or V3C99_011043 or V3C99_011047 or V3C99_011048 or V3C99_013074 or V3C99_013773 or V3C99_013775 or V3C99_015227 or V3C99_015840 or V3C99_016856 or V3C99_017814 or V3C99_019223 | 10837478
MAR01101 | leukotriene B4 + NAD+ -> 12-keto-LTB4 + H+ + NADH | mitochondria | 1.1.1.184 | V3C99_005646 or V3C99_007878 or V3C99_010623 | 9862787, 11368003, 9799565
MAR01120 | 12-keto-LTB4 + GSH <-> 12-oxo-c-LTB3 | mitochondria | 2.5.1.18 | V3C99_001285 or V3C99_003174 or V3C99_012335 or V3C99_012336 or V3C99_018865 | 8244977
MAR01124 | 10,11-dihydro-12R-hydroxy-LTC4 + NADP+ <-> 12-oxo-c-LTB3 + H+ + NADPH | mitochondria | 1.1.1.184 | V3C99_005646 or V3C99_007878 or V3C99_010623 | 8244977
MAR01229 | 12-keto-LTB4 + H+ + NADH -> 10,11-dihydro-12-oxo-LTB4 + NAD+ | mitochondria | 1.3.1.- | V3C99_001435 or V3C99_012046 | 9862787, 8244977
MAR01232 | 10,11-dihydro-12-oxo-LTB4 + H+ + NADPH -> 10,11-dihydro-LTB4 + NADP+ | mitochondria | 1.1.1.184 | V3C99_005646 or V3C99_007878 or V3C99_010623 | 9862787, 8244977
MAR01264 | 10,11-dihydro-LTB4 + ATP + CoA -> 10,11-dihydro-LTB4-CoA + AMP + PPi | mitochondria | 6.2.1.3 | V3C99_008910 or V3C99_019229 | 9784915
MAR01270 | 10,11-dihydro-LTB4-CoA + O2 -> 5(S),12(R)-dihydroxy-eicosa-2,8-trans-6,14-cis-tetraenoyl-CoA + H2O2 | mitochondria | 1.3.3.6 | V3C99_007326 or V3C99_009513 or V3C99_009514 | 11368003, 9862787
MAR01272 | 5(S),12(R)-dihydroxy-eicosa-2,8-trans-6,14-cis-tetraenoyl-CoA + H2O -> 3(S),5(S),12(R)-trihydroxy-eicosa-8-trans-6,14-cis-trienoyl-CoA | mitochondria | 4.2.1.17 | V3C99_004001 and V3C99_005832 and V3C99_013974 | 11368003, 9862787
MAR01274 | 3(S),5(S),12(R)-trihydroxy-eicosa-8-trans-6,14-cis-trienoyl-CoA + NAD+ -> 3-oxo-5(S),12(R)-dihydroxy-eicosa-8-trans-6,14-cis-trienoyl-CoA + H+ + NADH | mitochondria | 1.1.1.35, 1.1.1.211 | V3C99_005832 and V3C99_009075 and V3C99_018939 | 11368003, 9862787
MAR01276 | 3-oxo-5(S),12(R)-dihydroxy-eicosa-8-trans-6,14-cis-trienoyl-CoA + CoA -> 3(S),10(R)-OH-octadeca-6-trans-4,12-cis-trienoyl-CoA + acetyl-CoA | mitochondria | 2.3.1.16, 1.1.1.211 | V3C99_000507 and V3C99_002456 and V3C99_005832 | 9862787, 11368003
MAR01278 | 3(S),10(R)-OH-octadeca-6-trans-4,12-cis-trienoyl-CoA + H2O -> 3(S),10(R)-OH-octadeca-6-trans-4,12-cis-trienoate + CoA + H+ | mitochondria | 3.1.2.2 | V3C99_017659 | 11673457
MAR01281 | 10,11-dihydro-12-epi-LTB4 + NADP+ <-> 10,11-dihydro-12-oxo-LTB4 + H+ + NADPH | mitochondria | 1.1.1.184 | V3C99_005646 or V3C99_007878 or V3C99_010623 | -
MAR01102 | leukotriene B4 + NADP+ -> 12-keto-LTB4 + H+ + NADPH | mitochondria | 1.1.1.184 | V3C99_005646 or V3C99_007878 or V3C99_010623 | 7929234, 1326548
MAR01103 | leukotriene B4 + NAD+ -> 12-keto-LTB4 + H+ + NADH | endoplasmic reticulum | 1.1.1.184 | V3C99_005646 or V3C99_007878 or V3C99_010623 | 9862787, 11368003, 9799565
MAR01121 | 12-keto-LTB4 + GSH <-> 12-oxo-c-LTB3 | endoplasmic reticulum | 2.5.1.18 | V3C99_001285 or V3C99_003174 or V3C99_012335 or V3C99_012336 or V3C99_018865 | 8244977
MAR01105 | leukotriene B4 + NADP+ -> 12-keto-LTB4 + H+ + NADPH | peroxisome | 1.1.1.184 | V3C99_005646 or V3C99_007878 or V3C99_010623 | 7929234, 1326548
MAR01122 | 12-keto-LTB4 + GSH <-> 12-oxo-c-LTB3 | peroxisome | 2.5.1.18 | V3C99_001285 or V3C99_003174 or V3C99_012335 or V3C99_012336 or V3C99_018865 | 8244977
MAR01125 | 10,11-dihydro-12R-hydroxy-LTC4 + NADP+ <-> 12-oxo-c-LTB3 + H+ + NADPH | peroxisome | 1.1.1.184 | V3C99_005646 or V3C99_007878 or V3C99_010623 | 8244977
MAR01230 | 12-keto-LTB4 + H+ + NADH -> 10,11-dihydro-12-oxo-LTB4 + NAD+ | peroxisome | 1.3.1.- | V3C99_001435 or V3C99_012046 | 9862787, 8244977
MAR01233 | 10,11-dihydro-12-oxo-LTB4 + H+ + NADPH -> 10,11-dihydro-LTB4 + NADP+ | peroxisome | 1.1.1.184 | V3C99_005646 or V3C99_007878 or V3C99_010623 | 9862787, 8244977
MAR01266 | 10,11-dihydro-LTB4 + ATP + CoA -> 10,11-dihydro-LTB4-CoA + AMP + PPi | peroxisome | 6.2.1.3 | V3C99_008910 or V3C99_019229 | 9784915
MAR01271 | 10,11-dihydro-LTB4-CoA + FAD -> 5(S),12(R)-dihydroxy-eicosa-2,8-trans-6,14-cis-tetraenoyl-CoA + FADH2 | peroxisome | 1.3.3.6 | V3C99_007326 or V3C99_009513 or V3C99_009514 | 11368003, 9862787
MAR01273 | 5(S),12(R)-dihydroxy-eicosa-2,8-trans-6,14-cis-tetraenoyl-CoA + H2O -> 3(S),5(S),12(R)-trihydroxy-eicosa-8-trans-6,14-cis-trienoyl-CoA | peroxisome | 4.2.1.17 | V3C99_005832 and V3C99_013502 and V3C99_013974 | 11368003, 9862787
MAR01275 | 3(S),5(S),12(R)-trihydroxy-eicosa-8-trans-6,14-cis-trienoyl-CoA + NAD+ -> 3-oxo-5(S),12(R)-dihydroxy-eicosa-8-trans-6,14-cis-trienoyl-CoA + H+ + NADH | peroxisome | 1.1.1.35, 1.1.1.211 | V3C99_011642 and V3C99_013974 | 11368003, 9862787
MAR01277 | 3-oxo-5(S),12(R)-dihydroxy-eicosa-8-trans-6,14-cis-trienoyl-CoA + CoA -> 3(S),10(R)-OH-octadeca-6-trans-4,12-cis-trienoyl-CoA + acetyl-CoA | peroxisome | 2.3.1.16 | V3C99_015297 | 9862787, 11368003
MAR01279 | 3(S),10(R)-OH-octadeca-6-trans-4,12-cis-trienoyl-CoA + H2O -> 3(S),10(R)-OH-octadeca-6-trans-4,12-cis-trienoate + CoA + H+ | peroxisome | 3.1.2.2 | V3C99_017659 | 11673457
MAR01282 | 10,11-dihydro-12-epi-LTB4 + NADP+ <-> 10,11-dihydro-12-oxo-LTB4 + H+ + NADPH | peroxisome | 1.1.1.184 | V3C99_005646 or V3C99_007878 or V3C99_010623 | -
MAR01106 | leukotriene B4 + NAD+ -> 12-keto-LTB4 + H+ + NADH | peroxisome | 1.1.1.184 | V3C99_005646 or V3C99_007878 or V3C99_010623 | 9862787, 11368003, 9799565
MAR01113 | 12,20-dioxo-LTB4 + H2O <-> 12-oxo-20-dihydroxy-LTB4 | cytosol | - | - | 9799565, 9862787, 11368003
MAR01116 | 12-oxo-10,11-dihydro-20-COOH-LTB4 + NADP+ <-> 12-oxo-20-carboxy-LTB4 + H+ + NADPH | cytosol | 1.1.1.184 | V3C99_005646 or V3C99_007878 or V3C99_010623 | 8244977, 9862787
MAR01114 | 12-oxo-20-carboxy-LTB4 + H+ + H2O <-> 12-oxo-20-trihydroxy-LTB4 | cytosol | - | - | 9799565, 9862787, 11368003
MAR01117 | 12-oxo-10,11-dihydro-20-COOH-LTB4 + NADP+ <-> 12-oxo-20-carboxy-LTB4 + H+ + NADPH | endoplasmic reticulum | 1.1.1.184 | V3C99_005646 or V3C99_007878 or V3C99_010623 | 8244977, 9862787
MAR01115 | 12-oxo-20-carboxy-LTB4 + H+ + H2O <-> 12-oxo-20-trihydroxy-LTB4 | endoplasmic reticulum | - | - | 9799565, 9862787, 11368003
MAR01129 | 20-OH-LTB4 + NAD+ <-> 20-oxo-LTB4 + H+ + NADH | cytosol | 1.1.1.1 | V3C99_015227 or V3C99_016776 | 9862787, 11368003, 9799565
MAR01132 | 20-COOH-LTB4 + 2 H+ + NADH <-> 20-oxo-LTB4 + H2O + NAD+ | cytosol | 1.2.1.3 | V3C99_000187 or V3C99_001712 or V3C99_013685 or V3C99_013686 or V3C99_016653 | 9799565, 9862787, 11368003
MAR01130 | 20-OH-LTB4 + NAD+ <-> 20-oxo-LTB4 + H+ + NADH | mitochondria | 1.1.1.1 | V3C99_015227 or V3C99_016776 | 9862787, 11368003, 9799565
MAR01133 | 20-COOH-LTB4 + 2 H+ + NADH <-> 20-oxo-LTB4 + H2O + NAD+ | mitochondria | 1.2.1.3 | V3C99_000187 or V3C99_001712 or V3C99_013685 or V3C99_013686 or V3C99_016653 | 9799565, 9862787, 11368003
MAR01131 | 20-OH-LTB4 + NAD+ <-> 20-oxo-LTB4 + H+ + NADH | endoplasmic reticulum | 1.1.1.1 | V3C99_015227 or V3C99_016776 | 9862787, 11368003, 9799565
MAR01134 | 20-COOH-LTB4 + 2 H+ + NADH <-> 20-oxo-LTB4 + H2O + NAD+ | endoplasmic reticulum | 1.2.1.3 | V3C99_000187 or V3C99_001712 or V3C99_013685 or V3C99_013686 or V3C99_016653 | 9799565, 9862787, 11368003
MAR01136 | 20-dihydroxy-LTB4 <-> 20-oxo-LTB4 + H2O | endoplasmic reticulum | - | - | 9799565, 9862787, 11368003
MAR01142 | 20-COOH-LTB4 + H+ + H2O <-> 20-trihydroxy-LTB4 | endoplasmic reticulum | - | - | 9799565, 9862787, 11368003
MAR01146 | 5-oxo-6-trans-LTB4 + H+ + NADPH <-> 6-trans-LTB4 + NADP+ | cytosol | 1.1.1.184 | V3C99_005646 or V3C99_007878 or V3C99_010623 | 9694844
MAR01147 | 5-oxo-6-trans-LTB4 + H+ + NADPH <-> 6-trans-LTB4 + NADP+ | mitochondria | 1.1.1.184 | V3C99_005646 or V3C99_007878 or V3C99_010623 | 9694844
MAR01148 | 5-oxo-6-trans-LTB4 + H+ + NADPH <-> 6-trans-LTB4 + NADP+ | peroxisome | 1.1.1.184 | V3C99_005646 or V3C99_007878 or V3C99_010623 | 9694844
MAR01149 | 5-oxo-6-trans-LTB4 + H+ + NADPH <-> 6,7-dihydro-5-oxo-LTB4 + NADP+ | cytosol | - | V3C99_014759 or V3C99_014761 or V3C99_015041 or V3C99_015153 | -
MAR01153 | 6,7-dihydro-5-oxo-LTB4 + H+ + NADPH <-> 6,7-dihydro-LTB4 + NADP+ | cytosol | 1.14.14.1 | V3C99_014759 or V3C99_014761 or V3C99_015041 or V3C99_015153 | 9694844
MAR01157 | 6,7-dihydro-5-oxo-LTB4 + ATP + CoA -> 5-oxo-12(R)-hydroxy-eicosa-(8E,10E,14Z)-trienoyl-CoA + AMP + PPi | cytosol | 6.2.1.3 | V3C99_008910 or V3C99_019229 | 9784915
MAR01150 | 5-oxo-6-trans-LTB4 + H+ + NADPH <-> 6,7-dihydro-5-oxo-LTB4 + NADP+ | mitochondria | - | V3C99_014759 or V3C99_014761 or V3C99_015041 or V3C99_015153 | -
MAR01154 | 6,7-dihydro-5-oxo-LTB4 + H+ + NADPH <-> 6,7-dihydro-LTB4 + NADP+ | mitochondria | 1.14.14.1 | V3C99_014759 or V3C99_014761 or V3C99_015041 or V3C99_015153 | 9694844
MAR01158 | 6,7-dihydro-5-oxo-LTB4 + ATP + CoA -> 5-oxo-12(R)-hydroxy-eicosa-(8E,10E,14Z)-trienoyl-CoA + AMP + PPi | mitochondria | 6.2.1.3 | V3C99_008910 or V3C99_019229 | 9784915
MAR01161 | 5-oxo-12(R)-hydroxy-eicosa-(8E,10E,14Z)-trienoyl-CoA + O2 -> 5-oxo-12(R)-hydroxy-eicosa-(2E,8E,10E,14Z)-tetraenoyl-CoA + H2O2 | mitochondria | 1.3.3.6 | V3C99_007326 or V3C99_009513 or V3C99_009514 | 7649996
MAR01163 | 5-oxo-12(R)-hydroxy-eicosa-(2E,8E,10E,14Z)-tetraenoyl-CoA + H2O -> 3(S),12(R)-dihydroxy-5-oxo-eicosa-(8E,10E,14Z)-trienoyl-CoA | mitochondria | 4.2.1.17 | V3C99_004001 and V3C99_005832 and V3C99_013974 | 7649996
MAR01165 | 3(S),12(R)-dihydroxy-5-oxo-eicosa-(8E,10E,14Z)-trienoyl-CoA + NAD+ -> 3,5-dioxo-12(R)-hydroxy-eicosa-(8E,10E,14Z)-trienoyl-CoA + H+ + NADH | mitochondria | 1.1.1.35, 1.1.1.211 | V3C99_005832 and V3C99_009075 and V3C99_018939 | 7649996
MAR01167 | 3,5-dioxo-12(R)-hydroxy-eicosa-(8E,10E,14Z)-trienoyl-CoA + CoA -> 3-oxo-10(R)-hydroxy-octadeca-(6E,8E,12Z)-trienoyl-CoA + acetyl-CoA | mitochondria | 2.3.1.16, 1.1.1.211 | V3C99_000507 and V3C99_002456 and V3C99_005832 | 7649996
MAR01170 | 3-oxo-10(R)-hydroxy-octadeca-(6E,8E,12Z)-trienoyl-CoA + H2O -> 3-oxo-10(R)-hydroxy-octadeca-(6E,8E,12Z)-trienoate + CoA + H+ | mitochondria | 3.1.2.2 | V3C99_017659 | 11673457
MAR01151 | 5-oxo-6-trans-LTB4 + H+ + NADPH <-> 6,7-dihydro-5-oxo-LTB4 + NADP+ | endoplasmic reticulum | - | V3C99_014759 or V3C99_014761 or V3C99_015041 or V3C99_015153 | -
MAR01155 | 6,7-dihydro-5-oxo-LTB4 + H+ + NADPH <-> 6,7-dihydro-LTB4 + NADP+ | endoplasmic reticulum | 1.14.14.1 | V3C99_014759 or V3C99_014761 or V3C99_015041 or V3C99_015153 | 9694844
MAR01159 | 6,7-dihydro-5-oxo-LTB4 + ATP + CoA -> 5-oxo-12(R)-hydroxy-eicosa-(8E,10E,14Z)-trienoyl-CoA + AMP + PPi | endoplasmic reticulum | 6.2.1.3 | V3C99_008910 or V3C99_019229 | 9784915
MAR01152 | 5-oxo-6-trans-LTB4 + H+ + NADPH <-> 6,7-dihydro-5-oxo-LTB4 + NADP+ | peroxisome | - | V3C99_014759 or V3C99_014761 or V3C99_015041 or V3C99_015153 | -
MAR01156 | 6,7-dihydro-5-oxo-LTB4 + H+ + NADPH <-> 6,7-dihydro-LTB4 + NADP+ | peroxisome | 1.14.14.1 | V3C99_014759 or V3C99_014761 or V3C99_015041 or V3C99_015153 | 9694844
MAR01160 | 6,7-dihydro-5-oxo-LTB4 + ATP + CoA -> 5-oxo-12(R)-hydroxy-eicosa-(8E,10E,14Z)-trienoyl-CoA + AMP + PPi | peroxisome | 6.2.1.3 | V3C99_008910 or V3C99_019229 | 9784915
MAR01162 | 5-oxo-12(R)-hydroxy-eicosa-(8E,10E,14Z)-trienoyl-CoA + FAD -> 5-oxo-12(R)-hydroxy-eicosa-(2E,8E,10E,14Z)-tetraenoyl-CoA + FADH2 | peroxisome | 1.3.3.6 | V3C99_007326 or V3C99_009513 or V3C99_009514 | 7649996
MAR01164 | 5-oxo-12(R)-hydroxy-eicosa-(2E,8E,10E,14Z)-tetraenoyl-CoA + H2O -> 3(S),12(R)-dihydroxy-5-oxo-eicosa-(8E,10E,14Z)-trienoyl-CoA | peroxisome | 4.2.1.17 | V3C99_005832 and V3C99_013502 and V3C99_013974 | 7649996
MAR01166 | 3(S),12(R)-dihydroxy-5-oxo-eicosa-(8E,10E,14Z)-trienoyl-CoA + NAD+ -> 3,5-dioxo-12(R)-hydroxy-eicosa-(8E,10E,14Z)-trienoyl-CoA + H+ + NADH | peroxisome | 1.1.1.35, 1.1.1.211 | V3C99_011642 and V3C99_013974 | 7649996
MAR01168 | 3,5-dioxo-12(R)-hydroxy-eicosa-(8E,10E,14Z)-trienoyl-CoA + CoA -> 3-oxo-10(R)-hydroxy-octadeca-(6E,8E,12Z)-trienoyl-CoA + acetyl-CoA | peroxisome | 2.3.1.16 | V3C99_015297 | 7649996
MAR01171 | 3-oxo-10(R)-hydroxy-octadeca-(6E,8E,12Z)-trienoyl-CoA + H2O -> 3-oxo-10(R)-hydroxy-octadeca-(6E,8E,12Z)-trienoate + CoA + H+ | peroxisome | 3.1.2.2 | V3C99_017659 | 11673457
MAR01186 | 5-oxo-(6E)-12-epi-LTB4 <-> 5-oxo-12-HETE | cytosol | - | - | 1326548, 7929234
MAR01190 | 5-oxo-(6E)-12-epi-LTB4 + H+ + NADPH <-> 6-trans-12-epi-LTB4 + NADP+ | cytosol | 1.1.1.184 | V3C99_005646 or V3C99_007878 or V3C99_010623 | 9694844
MAR01191 | 5-oxo-(6E)-12-epi-LTB4 + H+ + NADPH <-> 6-trans-12-epi-LTB4 + NADP+ | mitochondria | 1.1.1.184 | V3C99_005646 or V3C99_007878 or V3C99_010623 | 9694844
MAR01192 | 5-oxo-(6E)-12-epi-LTB4 + H+ + NADPH <-> 6-trans-12-epi-LTB4 + NADP+ | peroxisome | 1.1.1.184 | V3C99_005646 or V3C99_007878 or V3C99_010623 | 9694844
MAR01193 | 5-oxo-(6E)-12-epi-LTB4 + H+ + NADPH <-> 6,7-dihydro-5-oxo-12-epi-LTB4 + NADP+ | cytosol | 1.14.14.1 | V3C99_014759 or V3C99_014761 or V3C99_015041 or V3C99_015153 | 9694844
MAR01197 | 6,7-dihydro-12-epi-LTB4 + NADP+ <-> 6,7-dihydro-5-oxo-12-epi-LTB4 + H+ + NADPH | cytosol | - | - | -
MAR01200 | 6,7-dihydro-5-oxo-12-epi-LTB4 + ATP + CoA -> 5-oxo-12(S)-hydroxy-eicosa-(8E,10E,14Z)-trienoyl-CoA + AMP + PPi | cytosol | 6.2.1.3 | V3C99_008910 or V3C99_019229 | 9784915
MAR01194 | 5-oxo-(6E)-12-epi-LTB4 + H+ + NADPH <-> 6,7-dihydro-5-oxo-12-epi-LTB4 + NADP+ | mitochondria | 1.14.14.1 | V3C99_014759 or V3C99_014761 or V3C99_015041 or V3C99_015153 | 9694844
MAR01198 | 6,7-dihydro-12-epi-LTB4 + NADP+ <-> 6,7-dihydro-5-oxo-12-epi-LTB4 + H+ + NADPH | mitochondria | - | - | -
MAR01201 | 6,7-dihydro-5-oxo-12-epi-LTB4 + ATP + CoA -> 5-oxo-12(S)-hydroxy-eicosa-(8E,10E,14Z)-trienoyl-CoA + AMP + PPi | mitochondria | 6.2.1.3 | V3C99_008910 or V3C99_019229 | 9784915
MAR01204 | 5-oxo-12(S)-hydroxy-eicosa-(8E,10E,14Z)-trienoyl-CoA + O2 -> 5-oxo-12(S)-hydroxy-eicosa-(2E,8E,10E,14Z)-tetraenoyl-CoA + H2O2 | mitochondria | 1.3.3.6 | V3C99_007326 or V3C99_009513 or V3C99_009514 | 7649996
MAR01206 | 5-oxo-12(S)-hydroxy-eicosa-(2E,8E,10E,14Z)-tetraenoyl-CoA + H2O -> 3(S),12(S)-dihydroxy-5-oxo-eicosa-(8E,10E,14Z)-trienoyl-CoA | mitochondria | 4.2.1.17 | V3C99_004001 and V3C99_005832 and V3C99_013974 | 7649996
MAR01208 | 3(S),12(S)-dihydroxy-5-oxo-eicosa-(8E,10E,14Z)-trienoyl-CoA + NAD+ -> 3,5-dioxo-12(S)-hydroxy-eicosa-(8E,10E,14Z)-trienoyl-CoA + H+ + NADH | mitochondria | 1.1.1.35, 1.1.1.211 | V3C99_005832 and V3C99_009075 and V3C99_018939 | 7649996
MAR01210 | 3,5-dioxo-12(S)-hydroxy-eicosa-(8E,10E,14Z)-trienoyl-CoA + CoA -> 3-oxo-10(S)-hydroxy-octadeca-(6E,8E,12Z)-trienoyl-CoA + acetyl-CoA | mitochondria | 2.3.1.16, 1.1.1.211 | V3C99_000507 and V3C99_002456 and V3C99_005832 | 7649996
MAR01212 | 3-oxo-10(S)-hydroxy-octadeca-(6E,8E,12Z)-trienoyl-CoA + H2O -> 3-oxo-10(S)-hydroxy-octadeca-(6E,8E,12Z)-trienoate + CoA + H+ | mitochondria | 3.1.2.2 | V3C99_017659 | 11673457
MAR01195 | 5-oxo-(6E)-12-epi-LTB4 + H+ + NADPH <-> 6,7-dihydro-5-oxo-12-epi-LTB4 + NADP+ | endoplasmic reticulum | 1.14.14.1 | V3C99_014759 or V3C99_014761 or V3C99_015041 or V3C99_015153 | 9694844
MAR01202 | 6,7-dihydro-5-oxo-12-epi-LTB4 + ATP + CoA -> 5-oxo-12(S)-hydroxy-eicosa-(8E,10E,14Z)-trienoyl-CoA + AMP + PPi | endoplasmic reticulum | 6.2.1.3 | V3C99_008910 or V3C99_019229 | 9784915
MAR01196 | 5-oxo-(6E)-12-epi-LTB4 + H+ + NADPH <-> 6,7-dihydro-5-oxo-12-epi-LTB4 + NADP+ | peroxisome | 1.14.14.1 | V3C99_014759 or V3C99_014761 or V3C99_015041 or V3C99_015153 | 9694844
MAR01199 | 6,7-dihydro-12-epi-LTB4 + NADP+ <-> 6,7-dihydro-5-oxo-12-epi-LTB4 + H+ + NADPH | peroxisome | - | - | -
MAR01203 | 6,7-dihydro-5-oxo-12-epi-LTB4 + ATP + CoA -> 5-oxo-12(S)-hydroxy-eicosa-(8E,10E,14Z)-trienoyl-CoA + AMP + PPi | peroxisome | 6.2.1.3 | V3C99_008910 or V3C99_019229 | 9784915
MAR01205 | 5-oxo-12(S)-hydroxy-eicosa-(8E,10E,14Z)-trienoyl-CoA + FAD -> 5-oxo-12(S)-hydroxy-eicosa-(2E,8E,10E,14Z)-tetraenoyl-CoA + FADH2 | peroxisome | 1.3.3.6 | V3C99_007326 or V3C99_009513 or V3C99_009514 | 7649996
MAR01207 | 5-oxo-12(S)-hydroxy-eicosa-(2E,8E,10E,14Z)-tetraenoyl-CoA + H2O -> 3(S),12(S)-dihydroxy-5-oxo-eicosa-(8E,10E,14Z)-trienoyl-CoA | peroxisome | 4.2.1.17 | V3C99_005832 and V3C99_013502 and V3C99_013974 | 7649996
MAR01209 | 3(S),12(S)-dihydroxy-5-oxo-eicosa-(8E,10E,14Z)-trienoyl-CoA + NAD+ -> 3,5-dioxo-12(S)-hydroxy-eicosa-(8E,10E,14Z)-trienoyl-CoA + H+ + NADH | peroxisome | 1.1.1.35, 1.1.1.211 | V3C99_011642 and V3C99_013974 | 7649996
MAR01211 | 3,5-dioxo-12(S)-hydroxy-eicosa-(8E,10E,14Z)-trienoyl-CoA + CoA -> 3-oxo-10(S)-hydroxy-octadeca-(6E,8E,12Z)-trienoyl-CoA + acetyl-CoA | peroxisome | 2.3.1.16 | V3C99_015297 | 7649996
MAR01213 | 3-oxo-10(S)-hydroxy-octadeca-(6E,8E,12Z)-trienoyl-CoA + H2O -> 3-oxo-10(S)-hydroxy-octadeca-(6E,8E,12Z)-trienoate + CoA + H+ | peroxisome | 3.1.2.2 | V3C99_017659 | 11673457
MAR01241 | 10,11-dihydro-20-trihydroxy-LTB4 <-> 20-COOH-10,11-dihydro-LTB4 + H+ + H2O | cytosol | - | - | -
MAR01244 | 20-COOH-10,11-dihydro-LTB4 + NADP+ -> 20-COOH-LTB4 + H+ + NADPH | cytosol | 1.1.1.184 | V3C99_005646 or V3C99_007878 or V3C99_010623 | 9862787, 8847485
MAR01248 | 20-COOH-LTB4 + ATP + CoA -> 20-CoA-20-oxo-LTB4 + AMP + PPi | cytosol | 6.2.1.3 | V3C99_008910 or V3C99_019229 | 9784915
MAR01245 | 20-COOH-10,11-dihydro-LTB4 + NADP+ -> 20-COOH-LTB4 + H+ + NADPH | mitochondria | 1.1.1.184 | V3C99_005646 or V3C99_007878 or V3C99_010623 | 9862787, 8847485
MAR01247 | 20-COOH-LTB4 + CoA + FAD + H2O + NAD+ -> 18-COOH-LTB4 + acetyl-CoA + FADH2 + H+ + NADH | mitochondria | - | - | -
MAR01249 | 20-COOH-LTB4 + ATP + CoA -> 20-CoA-20-oxo-LTB4 + AMP + PPi | mitochondria | 6.2.1.3 | V3C99_008910 or V3C99_019229 | 9784915
MAR01253 | 20-CoA-20-oxo-LTB4 + O2 -> (18E)-20-oxo-20-CoA-LTB4 + H2O2 | mitochondria | 1.3.3.6 | V3C99_007326 or V3C99_009513 or V3C99_009514 | 12054595
MAR01255 | (18E)-20-oxo-20-CoA-LTB4 + H2O -> 20-CoA-20-oxo-18r-hydroxy-LTB4 | mitochondria | 4.2.1.17 | V3C99_004001 and V3C99_005832 and V3C99_013974 | 12054595
MAR01257 | 20-CoA-20-oxo-18r-hydroxy-LTB4 + NAD+ -> 18,20-dioxo-20-CoA-LTB4 + H+ + NADH | mitochondria | 1.1.1.35, 1.1.1.211 | V3C99_005832 and V3C99_009075 and V3C99_018939 | 12054595
MAR01259 | 18,20-dioxo-20-CoA-LTB4 + CoA -> 18-CoA-18-oxo-dinor-LTB4 + acetyl-CoA | mitochondria | 2.3.1.16, 1.1.1.211 | V3C99_000507 and V3C99_002456 and V3C99_005832 | 12054595
MAR01261 | 18-CoA-18-oxo-dinor-LTB4 + H2O -> CoA + H+ + omega-carboxy-trinor-LTB4 | mitochondria | 3.1.2.2 | V3C99_017659 | 11673457
MAR01246 | 20-COOH-10,11-dihydro-LTB4 + NADP+ -> 20-COOH-LTB4 + H+ + NADPH | peroxisome | 1.1.1.184 | V3C99_005646 or V3C99_007878 or V3C99_010623 | 9862787, 8847485
MAR01251 | 20-COOH-LTB4 + ATP + CoA -> 20-CoA-20-oxo-LTB4 + AMP + PPi | peroxisome | 6.2.1.3 | V3C99_008910 or V3C99_019229 | 9784915
MAR01254 | 20-CoA-20-oxo-LTB4 + FAD -> (18E)-20-oxo-20-CoA-LTB4 + FADH2 | peroxisome | 1.3.3.6 | V3C99_007326 or V3C99_009513 or V3C99_009514 | 12054595
MAR01256 | (18E)-20-oxo-20-CoA-LTB4 + H2O -> 20-CoA-20-oxo-18r-hydroxy-LTB4 | peroxisome | 4.2.1.17 | V3C99_005832 and V3C99_013502 and V3C99_013974 | 12054595
MAR01258 | 20-CoA-20-oxo-18r-hydroxy-LTB4 + NAD+ -> 18,20-dioxo-20-CoA-LTB4 + H+ + NADH | peroxisome | 1.1.1.35, 1.1.1.211 | V3C99_011642 and V3C99_013974 | 12054595
MAR01260 | 18,20-dioxo-20-CoA-LTB4 + CoA -> 18-CoA-18-oxo-dinor-LTB4 + acetyl-CoA | peroxisome | 2.3.1.16 | V3C99_015297 | 12054595
MAR01262 | 18-CoA-18-oxo-dinor-LTB4 + H2O -> CoA + H+ + omega-carboxy-trinor-LTB4 | peroxisome | 3.1.2.2 | V3C99_017659 | 11673457
MAR01250 | 20-COOH-LTB4 + ATP + CoA -> 20-CoA-20-oxo-LTB4 + AMP + PPi | endoplasmic reticulum | 6.2.1.3 | V3C99_008910 or V3C99_019229 | 9784915
MAR01265 | 10,11-dihydro-LTB4 + ATP + CoA -> 10,11-dihydro-LTB4-CoA + AMP + PPi | endoplasmic reticulum | 6.2.1.3 | V3C99_008910 or V3C99_019229 | 9784915
MAR01287: (7E,9E,11Z,14Z)-(5S,6R)-6-(cystein-S-yl)-5-hydroxyicosa-7,9,11,14-tetraenoate,NADPH:oxygen oxidoreductase (20-hydroxylating) | H+ + leukotriene E4 + NADPH + O2 -> 20-hydroxy-LTE4 + H2O + NADP+ | peroxisome | 1.14.13.34 | - | 12054595
MAR01288 | 20-hydroxy-LTE4 + NAD+ -> 20-oxo-LTE4 + H+ + NADH | peroxisome | 1.1.1.1 | V3C99_015227 or V3C99_016776 | 12054595
MAR01289 | 20-oxo-LTE4 + H2O + NAD+ -> 20-COOH-LTE4 + 2 H+ + NADH | peroxisome | 1.2.1.3 | V3C99_000187 or V3C99_001712 or V3C99_013685 or V3C99_013686 or V3C99_016653 | 12054595
MAR01290 | 20-COOH-LTE4 + ATP + CoA -> 20-COOH-LTE4-CoA + AMP + PPi | peroxisome | 6.2.1.3 | V3C99_008910 or V3C99_019229 | 9784915
MAR01291 | 20-COOH-LTE4-CoA + FAD -> (18E)-20-oxo-20-CoA-LTE4 + FADH2 | peroxisome | 1.3.3.6 | V3C99_007326 or V3C99_009513 or V3C99_009514 | 12054595
MAR01292 | (18E)-20-oxo-20-CoA-LTE4 + H2O -> 18(R)-hydroxy-20-oxo-20-CoA-LTE4 | peroxisome | 4.2.1.17 | V3C99_005832 and V3C99_013502 and V3C99_013974 | 12054595
MAR01293 | 18(R)-hydroxy-20-oxo-20-CoA-LTE4 + NAD+ -> 20-COOH-18-oxo-LTE4-CoA + H+ + NADH | peroxisome | 1.1.1.35, 1.1.1.211 | V3C99_011642 and V3C99_013974 | 12054595
MAR01294 | 20-COOH-18-oxo-LTE4-CoA + CoA -> acetyl-CoA + omega-COOH-dinor-LTE4-CoA | peroxisome | 2.3.1.16 | V3C99_015297 | 12054595
MAR01295 | 18-COOH-LTE4 + CoA + H+ <-> H2O + omega-COOH-dinor-LTE4-CoA | peroxisome | 3.1.2.2 | V3C99_017659 | 11673457
MAR01296 | FAD + omega-COOH-dinor-LTE4-CoA -> 18-COOH-(16E)-dinor-LTE5-CoA + FADH2 | peroxisome | 1.3.3.6 | V3C99_007326 or V3C99_009513 or V3C99_009514 | 12054595
MAR01297 | 18-COOH-(15E)-dinor-LTE4-CoA + NADP+ <-> 18-COOH-(16E)-dinor-LTE5-CoA + H+ + NADPH | peroxisome | 1.3.1.34 | V3C99_011015 | 12054595
MAR01298 | 16e-18-oxo-18-CoA-dinor-LTE4 <-> 18-COOH-(15E)-dinor-LTE4-CoA | peroxisome | 5.3.3.8 | V3C99_005832 and V3C99_013502 and V3C99_013974 | 12054595
MAR01299 | 16e-18-oxo-18-CoA-dinor-LTE4 + H2O -> 16(S)-hydroxy-18-oxo-18-CoA-LTE4 | peroxisome | 4.2.1.17 | V3C99_005832 and V3C99_013502 and V3C99_013974 | 12054595
MAR01300 | 16(S)-hydroxy-18-oxo-18-CoA-LTE4 + NAD+ -> 16,18-oxo-18-CoA-dinor-LTE4 + H+ + NADH | peroxisome | 1.1.1.35, 1.1.1.211 | V3C99_011642 and V3C99_013974 | 12054595
MAR01301 | 16e-18-oxo-18-CoA-dinor-LTE4 + CoA + H2O -> acetyl-CoA + 5 H+ + omega-COOH-tetranor-LTE3-CoA | peroxisome | 2.3.1.16 | V3C99_015297 | -
MAR01302 | H+ + H2O + omega-COOH-tetranor-LTE3-CoA -> CoA + omega-COOH-tetranor-LTE3 | peroxisome | 3.1.2.27, 2.3.1.65 | V3C99_015552 | -
MAR01303 | FAD + 3 H+ + omega-COOH-tetranor-LTE3-CoA -> (13E)-tetranor-16-oxo-16-CoA-LTE4 + FADH2 | peroxisome | 1.3.3.6 | V3C99_007326 or V3C99_009513 or V3C99_009514 | -
MAR01304 | (13E)-tetranor-16-oxo-16-CoA-LTE4 + H2O -> (13E)-tetranor-16-carboxy-LTE4 + CoA + H+ | peroxisome | 3.1.2.2 | V3C99_017659 | 11673457
MAR04796: leukotriene-C4 hydrolase | H2O + leukotriene C4 -> glutamate + LTD4 | cytosol | 2.3.2.2 | V3C99_005104 | 1968061

Genes: V3C99_009824, V3C99_005104, V3C99_000226, V3C99_000993, V3C99_001002, V3C99_001399, V3C99_002548, V3C99_002685, V3C99_002824, V3C99_002838, V3C99_003695, V3C99_003708, V3C99_003736, V3C99_004067, V3C99_005000, V3C99_005399, V3C99_006463, V3C99_006487, V3C99_007516, V3C99_008535, V3C99_009211, V3C99_013393, V3C99_013935, V3C99_016257, V3C99_016544, V3C99_016773, V3C99_017043, V3C99_017384, V3C99_018559, V3C99_018857, V3C99_018921, V3C99_000626, V3C99_004111, V3C99_007878, V3C99_010602, V3C99_011043, V3C99_011047, V3C99_011048, V3C99_013074, V3C99_013773, V3C99_013775, V3C99_015227, V3C99_015840, V3C99_016856, V3C99_017814, V3C99_019223, V3C99_005646, V3C99_010623, V3C99_001285, V3C99_003174, V3C99_012335, V3C99_012336, V3C99_018865, V3C99_016776, V3C99_000187, V3C99_001712, V3C99_013685, V3C99_013686, V3C99_016653, V3C99_014759, V3C99_014761, V3C99_015041, V3C99_015153, V3C99_008910, V3C99_019229, V3C99_007326, V3C99_009513, V3C99_009514, V3C99_004001, V3C99_005832, V3C99_013974, V3C99_013502, V3C99_009075, V3C99_018939, V3C99_011642, V3C99_000507, V3C99_002456, V3C99_015297, V3C99_017659, V3C99_001435, V3C99_012046, V3C99_011015, V3C99_015552